Citrate cycle (TCA cycle) - Bacillus megaterium NBRC 15308 = ATCC 14581
KEGG pathway bmeg00020
Organism: Bacillus megaterium NBRC 15308 = ATCC 14581 (Prokaryotes > Bacteria > Bacilli > Priestia)
Projected from a reference pathway through KEGG orthologs, so not all of it need apply to this organism.
Class: Metabolism > Carbohydrate metabolism

The citrate cycle (TCA cycle, Krebs cycle) is an important aerobic pathway for the final steps of the oxidation of carbohydrates and fatty acids. The cycle starts with acetyl-CoA, the activated form of acetate, derived from glycolysis and pyruvate oxidation for carbohydrates and from beta oxidation of fatty acids. The two-carbon acetyl group in acetyl-CoA is transferred to the four-carbon compound of oxaloacetate to form the six-carbon compound of citrate. In a series of reactions two carbons in citrate are oxidized to CO2 and the reaction pathway supplies NADH for use in the oxidative phosphorylation and other metabolic processes. The pathway also supplies important precursor metabolites including 2-oxoglutarate. At the end of the cycle the remaining four-carbon part is transformed back to oxaloacetate. According to the genome sequence data, many organisms seem to lack genes for the full cycle, but contain genes for specific segments.

Citrate cycle (TCA cycle, Krebs cycle) (module M00009, complete in this genome):
Step 1: Acetyl-CoA + Oxaloacetate <=> Citrate. Citrate + CoA <=> Acetyl-CoA + H2O + Oxaloacetate (R00351, EC 2.3.3.1, 2.3.3.5). Catalysed by citrate synthase: citA (BG04_5579), citZ (BG04_1761).
Step 2: Citrate <=> Isocitrate. Citrate <=> cis-Aconitate + H2O (R01325, EC 4.2.1.3). Catalysed by aconitate hydratase: acnA (BG04_5008). Then: Isocitrate <=> cis-Aconitate + H2O (R01900, EC 4.2.1.3). Catalysed by aconitate hydratase: acnA. Alternatively: Citrate <=> Isocitrate (R01324, EC 4.2.1.3). Catalysed by aconitate hydratase: acnA.
Step 3: Isocitrate => 2-Oxoglutarate. Isocitrate + NADP+ <=> Oxalosuccinate + NADPH + H+ (R01899, EC 1.1.1.42). Catalysed by isocitrate dehydrogenase: icd (BG04_1760). Then: Oxalosuccinate <=> 2-Oxoglutarate + CO2 (R00268, EC 1.1.1.42). Catalysed by isocitrate dehydrogenase: icd. Alternatively: Isocitrate + NADP+ <=> 2-Oxoglutarate + CO2 + NADPH + H+ (R00267, EC 1.1.1.42). Catalysed by isocitrate dehydrogenase: icd.
Step 4: 2-Oxoglutarate + Enzyme N6-(lipoyl)lysine => [Dihydrolipoyllysine-residue succinyltransferase] S-succinyldihydrolipoyllysine. 2-Oxoglutarate + Thiamin diphosphate <=> 3-Carboxy-1-hydroxypropyl-ThPP + CO2 (R00621, EC 1.2.4.2). Catalysed by 2-oxoglutarate dehydrogenase E1 component: sucA (BG04_5433). Then: 3-Carboxy-1-hydroxypropyl-ThPP + Enzyme N6-(lipoyl)lysine <=> [Dihydrolipoyllysine-residue succinyltransferase] S-succinyldihydrolipoyllysine + Thiamin diphosphate (R03316, EC 1.2.4.2). Catalysed by 2-oxoglutarate dehydrogenase E1 component: sucA. Alternatively: 2-Oxoglutarate + Enzyme N6-(lipoyl)lysine <=> [Dihydrolipoyllysine-residue succinyltransferase] S-succinyldihydrolipoyllysine + CO2 (R01700, EC 1.2.4.2). Catalysed by 2-oxoglutarate dehydrogenase E1 component: sucA.
Step 5: [Dihydrolipoyllysine-residue succinyltransferase] S-succinyldihydrolipoyllysine <=> Succinyl-CoA + Enzyme N6-(dihydrolipoyl)lysine. Succinyl-CoA + Enzyme N6-(dihydrolipoyl)lysine <=> CoA + [Dihydrolipoyllysine-residue succinyltransferase] S-succinyldihydrolipoyllysine (R02570, EC 2.3.1.61). Catalysed by 2-oxoglutarate dehydrogenase E2 component (dihydrolipoamide succinyltransferase): sucB (BG04_5432).
Step 6: Enzyme N6-(dihydrolipoyl)lysine <=> Enzyme N6-(lipoyl)lysine. Enzyme N6-(dihydrolipoyl)lysine + NAD+ <=> Enzyme N6-(lipoyl)lysine + NADH + H+ (R07618, EC 1.8.1.4). Catalysed by dihydrolipoyl dehydrogenase: lpdA (BG04_1358), lpdA (BG04_3643), lpdA (BG04_4215).
  Alternative to steps 4-5: 2-Oxoglutarate <=> Succinyl-CoA. 2 Reduced ferredoxin + Succinyl-CoA + CO2 + 2 H+ <=> 2 Oxidized ferredoxin + 2-Oxoglutarate + CoA (R01197, EC 1.2.7.11, 1.2.7.3). Catalysed by 2-oxoglutarate/2-oxoacid ferredoxin oxidoreductase subunit alpha: BG04_1031; 2-oxoglutarate/2-oxoacid ferredoxin oxidoreductase subunit beta: BG04_1030.
Step 7: Succinyl-CoA <=> Succinate. ATP + Succinate + CoA <=> ADP + Orthophosphate + Succinyl-CoA (R00405, EC 6.2.1.5). Catalysed by succinyl-CoA synthetase alpha subunit: sucD (BG04_1121); succinyl-CoA synthetase beta subunit: sucC (BG04_1122). Alternatively: Succinyl-CoA + Acetate <=> Acetyl-CoA + Succinate (R10343, EC 2.8.3.18). Catalysed by succinyl-CoA:acetate CoA-transferase: BG04_5186.
Step 8: Succinate <=> Fumarate. Quinone + Succinate <=> Hydroquinone + Fumarate (R02164, EC 1.3.5.1). Catalysed by succinate dehydrogenase flavoprotein subunit: sdhA (BG04_1715); succinate dehydrogenase iron-sulfur subunit: BG04_1714; succinate dehydrogenase cytochrome b subunit: sdhC (BG04_1716).
Step 9: Fumarate <=> (S)-Malate. (S)-Malate <=> Fumarate + H2O (R01082, EC 4.2.1.2). Catalysed by fumarate hydratase, class I: BG04_2678; fumarate hydratase, class II: fumC (BG04_4690).
Step 10: (S)-Malate => Oxaloacetate. (S)-Malate + NAD+ <=> Oxaloacetate + NADH + H+ (R00342, EC 1.1.1.37). Catalysed by malate dehydrogenase: mdh (BG04_1759). Alternatively: (S)-Malate + Quinone <=> Oxaloacetate + Hydroquinone (R00361, EC 1.1.5.4). Catalysed by malate dehydrogenase (quinone): mqo (BG04_5223), mqo (BG04_5382).

Pyruvate oxidation, pyruvate => acetyl-CoA (module M00307, complete in this genome):
Step 1: Pyruvate + Thiamin diphosphate => 2-(alpha-Hydroxyethyl)thiamine diphosphate. Pyruvate + Thiamin diphosphate <=> 2-(alpha-Hydroxyethyl)thiamine diphosphate + CO2 (R00014, EC 1.2.4.1). Catalysed by pyruvate dehydrogenase E1 component subunit alpha: pdhA (BG04_3640); pyruvate dehydrogenase E1 component subunit beta: pdhB (BG04_3641).
Step 2: 2-(alpha-Hydroxyethyl)thiamine diphosphate + Enzyme N6-(lipoyl)lysine <=> [Dihydrolipoyllysine-residue acetyltransferase] S-acetyldihydrolipoyllysine + Thiamin diphosphate (R03270, EC 1.2.4.1). Catalysed by pyruvate dehydrogenase E1 component subunit alpha: pdhA; pyruvate dehydrogenase E1 component subunit beta: pdhB.
Step 3: [Dihydrolipoyllysine-residue acetyltransferase] S-acetyldihydrolipoyllysine <=> Acetyl-CoA + Enzyme N6-(dihydrolipoyl)lysine. Acetyl-CoA + Enzyme N6-(dihydrolipoyl)lysine <=> CoA + [Dihydrolipoyllysine-residue acetyltransferase] S-acetyldihydrolipoyllysine (R02569, EC 2.3.1.12). Catalysed by pyruvate dehydrogenase E2 component (dihydrolipoyllysine-residue acetyltransferase): pdhC (BG04_3642), BG04_4214.
  Alternative to steps 1-3: Pyruvate => Acetyl-CoA. Pyruvate + CoA + NAD+ <=> Acetyl-CoA + CO2 + NADH + H+ (R00209, EC 1.2.1.104). Catalysed by pyruvate dehydrogenase E1 component subunit alpha: pdhA; pyruvate dehydrogenase E1 component subunit beta: pdhB; dihydrolipoyl dehydrogenase: lpdA; pyruvate dehydrogenase E2 component (dihydrolipoyllysine-residue acetyltransferase): pdhC, BG04_4214. Alternatively: 2 Reduced ferredoxin + Acetyl-CoA + CO2 + 2 H+ <=> 2 Oxidized ferredoxin + Pyruvate + CoA (R01196, EC 1.2.7.11). Catalysed by 2-oxoglutarate/2-oxoacid ferredoxin oxidoreductase subunit alpha: BG04_1031; 2-oxoglutarate/2-oxoacid ferredoxin oxidoreductase subunit beta: BG04_1030.
Step 4: Enzyme N6-(dihydrolipoyl)lysine <=> Enzyme N6-(lipoyl)lysine. Reaction R07618 (lpdA), as in step 6 of module M00009.

Further reactions:
  Oxaloacetate => Phosphoenolpyruvate. ATP + Oxaloacetate <=> ADP + Phosphoenolpyruvate + CO2 (R00341, EC 4.1.1.49). Catalysed by phosphoenolpyruvate carboxykinase (ATP): pckA (BG04_1853).
  Pyruvate => Oxaloacetate. ATP + Pyruvate + HCO3- <=> ADP + Orthophosphate + Oxaloacetate (R00344, EC 6.4.1.1). Catalysed by pyruvate carboxylase: pyc (BG04_3663).

Compounds on the reference map, across all species:
Pyruvate; Acetyl-CoA; 2-Oxoglutarate; Oxaloacetate; Succinate; Thiamin diphosphate; Phosphoenolpyruvate; Succinyl-CoA; Fumarate; (S)-Malate; Citrate; Isocitrate; cis-Aconitate; 2-(alpha-Hydroxyethyl)thiamine diphosphate; Oxalosuccinate; 3-Carboxy-1-hydroxypropyl-ThPP; Enzyme N6-(lipoyl)lysine; Enzyme N6-(dihydrolipoyl)lysine; [Dihydrolipoyllysine-residue succinyltransferase] S-succinyldihydrolipoyllysine; [Dihydrolipoyllysine-residue acetyltransferase] S-acetyldihydrolipoyllysine

Modules complete in this genome:
  Citrate cycle, first carbon oxidation, oxaloacetate => 2-oxoglutarate (M00010)
  Citrate cycle, second carbon oxidation, 2-oxoglutarate => oxaloacetate (M00011)
  Gluconeogenesis, oxaloacetate => fructose-6P (M00003)
  Citrate cycle (TCA cycle, Krebs cycle) (M00009)
  Pyruvate oxidation, pyruvate => acetyl-CoA (M00307)

Related pathways:
  Glycolysis / Gluconeogenesis; Ascorbate and aldarate metabolism; Fatty acid biosynthesis; Fatty acid degradation; Oxidative phosphorylation; Arginine biosynthesis; Alanine, aspartate and glutamate metabolism; Valine, leucine and isoleucine degradation; Tyrosine metabolism; D-Amino acid metabolism; Glyoxylate and dicarboxylate metabolism
